A KEGG organism pathway
Organism: Candidatus Endoriftia persephonae (Prokaryotes > Bacteria > other Gammaproteobacteria > Endoriftia)
Derived from the reference map by orthology, which does not show that the pathway is active here.

Reactions
1-Acyl-sn-glycerol 3-phosphate => Phosphatidate. Phosphatidate + CoA <=> 1-Acyl-sn-glycerol 3-phosphate + Acyl-CoA (R02241, EC 2.3.1.51). Catalysed by 1-acyl-sn-glycerol-3-phosphate acyltransferase: L0Y14_00030, L0Y14_14140.
Acyl phosphate + sn-Glycerol 3-phosphate => 1-Acyl-sn-glycerol 3-phosphate. Acyl phosphate + sn-Glycerol 3-phosphate <=> 1-Acyl-sn-glycerol 3-phosphate + Orthophosphate (R12241, EC 2.3.1.275). Catalysed by acyl phosphate:glycerol-3-phosphate acyltransferase: plsY (L0Y14_11615).
1,2-Diacyl-sn-glycerol => Phosphatidate. ATP + 1,2-Diacyl-sn-glycerol <=> ADP + Phosphatidate (R02240, EC 2.7.1.107). Catalysed by diacylglycerol kinase (ATP): L0Y14_00745.
D-Glycerate => 2-Phospho-D-glycerate. D-Glycerate + ATP <=> 2-Phospho-D-glycerate + ADP (R08572, EC 2.7.1.165). Catalysed by glycerate 2-kinase: L0Y14_02805.
Acyl-[acyl-carrier protein] => Acyl phosphate. Acyl-[acyl-carrier protein] + Orthophosphate <=> Acyl phosphate + Acyl-carrier protein (R12240, EC 2.3.1.274). Catalysed by phosphate acyltransferase: plsX (L0Y14_07310).

Compounds on the reference map, across all species
UDP-glucose; Acyl-CoA; sn-Glycerol 3-phosphate; D-Glucose 1-phosphate; Glycerone phosphate; Glycerol; Fatty acid; Acyl-[acyl-carrier protein]; Glycerone; 3-Phospho-D-glycerate; D-Glycerate; Phosphatidate; Triacylglycerol; D-Glyceraldehyde; 2-Phospho-D-glycerate; 1,2-Diacyl-sn-glycerol; 1-Acyl-sn-glycerol 3-phosphate; 3-Hydroxypropanal; 1-Acylglycerol; Acyl phosphate; Propane-1,3-diol; 1,2-Diacyl-3-beta-D-galactosyl-sn-glycerol; 3-D-Glucosyl-1,2-diacylglycerol; 2-Acyl-3-O-(beta-D-galactosyl)-sn-glycerol; 1,2-Diacyl-3-[3-(alpha-D-N-acetylneuraminyl)-beta-D-galactosyl]-sn-glycerol; 3-beta-D-Galactosyl-sn-glycerol; Digalactosyl-diacylglycerol; Acyl1-monogalactosyl-diacylglycerol; Diglucosyldiacylglycerol; Glycerophosphoglycoglycerolipid; Lipoteichoic acid; 1,2-Diacyl-3-alpha-D-glucosyl-sn-glycerol; alpha-Kojibiosyldiacylglycerol; UDP-6-sulfoquinovose; Sulfoquinovosyldiacylglycerol; Glycerophosphoglycoglycerolipid; Lipoteichoic acid; 1,2-Diacyl-3-O-[beta-D-galactosyl-(1->6)-beta-D-galactosyl]-sn-glycerol

This pathway is Glycerolipid metabolism - Candidatus Endoriftia persephonae.
KEGG pathway eps00561
Class: Metabolism > Lipid metabolism

Related pathways
Glycolysis / Gluconeogenesis; Fatty acid degradation; Glycerophospholipid metabolism
